S-adenosyl-L-methionine biosynthesis in Spirosoma montaniterrae

Class: Amino-acid biosynthesis. Proteins placed by automatic annotation (unreviewed entries).

Sub-pathway: S-adenosyl-L-methionine from L-methionine
Step 1 of 1: methionine adenosyltransferase (EC 2.5.1.6). Genes: metK (AWR27_00380, A0A1P9WRE4)
  L-methionine + ATP + H2O = S-adenosyl-L-methionine + phosphate + diphosphate [RHEA:21080]
